# Glycerophospholipid metabolism - Trinickia violacea
KEGG pathway tvl00564
Organism: Trinickia violacea (Prokaryotes > Bacteria > Betaproteobacteria > Trinickia)
Projected from a reference pathway through KEGG orthologs, so not all of it need apply to this organism.
Only part of this genome's gene assignments is listed here.
Class: Metabolism > Lipid metabolism

Phosphatidylethanolamine (PE) biosynthesis, PA => PS => PE (module M00093, complete in this genome)
Step 1: Phosphatidate => CDP-diacylglycerol. Reaction R01799.
Step 2: CDP-diacylglycerol => Phosphatidylserine. CDP-diacylglycerol + L-Serine <=> CMP + Phosphatidylserine (R01800, EC 2.7.8.8). Catalysed by CDP-diacylglycerol---serine O-phosphatidyltransferase: pssA (FAZ95_05940).
Step 3: Phosphatidylserine => Phosphatidylethanolamine. Phosphatidylserine <=> Phosphatidylethanolamine + CO2 (R02055, EC 4.1.1.65). Catalysed by phosphatidylserine decarboxylase: psd (FAZ95_35835).

Further reactions
- Phosphatidylcholine => Choline phosphate + 1,2-Diacyl-sn-glycerol. Phosphatidylcholine + H2O <=> 1,2-Diacyl-sn-glycerol + Choline phosphate (R01312, EC 3.1.4.3). Catalysed by phospholipase C: FAZ95_01695, FAZ95_07000, FAZ95_25355, FAZ95_25415, FAZ95_27845.
- sn-Glycero-3-phosphocholine => sn-Glycerol 3-phosphate + Choline. sn-Glycero-3-phosphocholine + H2O <=> Choline + sn-Glycerol 3-phosphate (R01030, EC 3.1.4.46). Catalysed by glycerophosphoryl diester phosphodiesterase: ugpQ (FAZ95_19930).
- sn-Glycerol 3-phosphate => 1-Acyl-sn-glycerol 3-phosphate. Acyl phosphate + sn-Glycerol 3-phosphate <=> 1-Acyl-sn-glycerol 3-phosphate + Orthophosphate (R12241, EC 2.3.1.275). Catalysed by acyl phosphate:glycerol-3-phosphate acyltransferase: plsY (FAZ95_03970).
- Phosphatidylethanolamine => Ethanolamine phosphate + 1,2-Diacyl-sn-glycerol. Phosphatidylethanolamine + H2O <=> 1,2-Diacyl-sn-glycerol + Ethanolamine phosphate (R02052, EC 3.1.4.3). Catalysed by phospholipase C: FAZ95_01695, FAZ95_07000, FAZ95_25355, FAZ95_25415, FAZ95_27845.
- Ethanolamine <=> Acetaldehyde. Ethanolamine <=> Acetaldehyde + Ammonia (R00749, EC 4.3.1.7). Catalysed by ethanolamine ammonia-lyase small subunit: FAZ95_00100.
- sn-Glycero-3-phosphoethanolamine => Ethanolamine + sn-Glycerol 3-phosphate. sn-Glycero-3-phosphoethanolamine + H2O <=> Ethanolamine + sn-Glycerol 3-phosphate (R01470, EC 3.1.4.46). Catalysed by glycerophosphoryl diester phosphodiesterase: ugpQ.
- CDP-diacylglycerol => Phosphatidylglycerophosphate. CDP-diacylglycerol + sn-Glycerol 3-phosphate <=> CMP + Phosphatidylglycerophosphate (R01801, EC 2.7.8.5). Catalysed by CDP-diacylglycerol---glycerol-3-phosphate 3-phosphatidyltransferase: pgsA (FAZ95_15620).
- Phosphatidylglycerol => 1,2-Diacyl-sn-glycerol + 1,2-Diacyl-sn-glycerol. Phosphatidylglycerol + H2O <=> 1,2-Diacyl-sn-glycerol + sn-Glycerol 3-phosphate (R02027, EC 3.1.4.3). Catalysed by phospholipase C: FAZ95_01695, FAZ95_07000, FAZ95_25355, FAZ95_25415, FAZ95_27845.
- Phosphatidylglycerol => Cardiolipin. Phosphatidylglycerol + Phosphatidylethanolamine <=> Cardiolipin + Ethanolamine (R11062, EC 2.7.8.-). Catalysed by cardiolipin synthase C: FAZ95_15940.

Modules complete in this genome
- Phosphatidylethanolamine (PE) biosynthesis, PA => PS => PE (M00093)
